One subsystem of Shewanella_hanedai_NWS_MAG_00004_testmultiplegenomes (TheMEMOLab/SalmonMicrobialGenomeAtlas_SMGA), a genome-scale metabolic model of Shewanella hanedai: 9 reactions and 8 genes.
The model file names no subsystems; reactions are grouped by the subsystem or pathway that their identifiers have in BiGG, VMH, KEGG or MetaCyc, so a group may be only a fragment of its pathway.

1. S malate NAD plus oxidoreductase, EC 1.1.1.299, 1.1.1.37
   NAD+ + L-Malate <-> H+ + NADH + Oxaloacetate  (cytosol)
   Genes: Shewanella_hanedai_NWS_MAG_00004__testmultiplegenomes.RAST.CDS.1120

2. acetyl CoA oxaloacetate C acetyltransferase thioester hydrolysing, EC 2.3.3.1, 2.3.3.16, 2.3.3.3
   H2O + Acetyl-CoA + Oxaloacetate -> H+ + CoA + Citrate  (cytosol)
   Genes: Shewanella_hanedai_NWS_MAG_00004__testmultiplegenomes.RAST.CDS.1882

3. citrate hydro lyase cis aconitate forming, EC 4.2.1.3, 4.2.1.4
   Citrate <-> H2O + Cis-Aconitate  (cytosol)
   Genes: Shewanella_hanedai_NWS_MAG_00004__testmultiplegenomes.RAST.CDS.2118

4. isocitrate hydro lyase cis aconitate forming, EC 4.2.1.3
   Isocitrate <-> H2O + Cis-Aconitate  (cytosol)
   Genes: Shewanella_hanedai_NWS_MAG_00004__testmultiplegenomes.RAST.CDS.2118

5. Succinate CoA ligase ADP forming, EC 6.2.1.5
   ATP + CoA + Succinate <-> ADP + Phosphate + Succinyl-CoA  (cytosol)
   Genes: Shewanella_hanedai_NWS_MAG_00004__testmultiplegenomes.RAST.CDS.1875 and Shewanella_hanedai_NWS_MAG_00004__testmultiplegenomes.RAST.CDS.1874

6. succinyl CoA enzyme N6 dihydrolipoyllysine S succinyltransferase, EC 2.3.1.61
   Succinyl-CoA + Dihydrolipoamide <-> CoA + S-Succinyldihydrolipoamide  (cytosol)
   Genes: Shewanella_hanedai_NWS_MAG_00004__testmultiplegenomes.RAST.CDS.1876

7. R03316, EC 1.2.4.2
   3-Carboxy-1-hydroxypropyl-ThPP + Lipoamide <-> Thiamine diphosphate + S-Succinyldihydrolipoamide  (cytosol)
   Genes: Shewanella_hanedai_NWS_MAG_00004__testmultiplegenomes.RAST.CDS.1877

8. R00621, EC 1.2.4.2
   H+ + Thiamine diphosphate + 2-Oxoglutarate -> CO2 + 3-Carboxy-1-hydroxypropyl-ThPP  (cytosol)
   Genes: Shewanella_hanedai_NWS_MAG_00004__testmultiplegenomes.RAST.CDS.1877

9. S malate hydro lyase fumarate forming, EC 4.2.1.2
   L-Malate <-> H2O + Fumarate  (cytosol)
   Genes: Shewanella_hanedai_NWS_MAG_00004__testmultiplegenomes.RAST.CDS.2434

Subsystem: Citrate cycle (TCA cycle)